# Lipid metabolism > fatty acid biosynthesis > plastidial fatty acid synthase (ptFAS) system > ketoacyl-ACP synthase (ptKAS) activities > ketoacyl-ACP synthase I

Organism: Oryza sativa Kitaake
Source: MapMan bin assignment (PLAZA 5.0)

Genes assigned to this bin (2):
- OsKitaake04g144400
- OsKitaake06g067500

Identifier: 5.1.4.2.1
Parent bin: Lipid metabolism > fatty acid biosynthesis > plastidial fatty acid synthase (ptFAS) system > ketoacyl-ACP synthase (ptKAS) activities
